Tyrosine, Tryptophan, and Phenylalanine Metabolism in Mycobacterium hassiacum DSM 44199
Subsystem of EMBL GEMs Mycobacterium hassiacum DSM 44199, a genome-scale metabolic model of Mycobacterium hassiacum DSM 44199. It holds 20 reactions and 19 genes.
The model file names no subsystems; reactions are grouped by the subsystem or pathway that their identifiers have in BiGG, VMH, KEGG or MetaCyc, so a group may be only a fragment of its pathway.

1. 3-deoxy-D-arabino-heptulosonate 7-phosphate synthetase (DDPA), EC 2.5.1.54
   D-Erythrose 4-phosphate + H2O + Phosphoenolpyruvate → 2-Dehydro-3-deoxy-D-arabino-heptonate 7-phosphate + Phosphate  (cytosol)
   Genes: WP_005625610.1 or WP_005628225.1

2. 3-dehydroquinate synthase (DHQS), EC 4.2.3.4
   2-Dehydro-3-deoxy-D-arabino-heptonate 7-phosphate → 3-Dehydroquinate + Phosphate  (cytosol)
   Genes: WP_005627203.1

3. 3-dehydroquinate dehydratase, irreversible (DHQTi), EC 4.2.1.10
   3-Dehydroquinate → 3-Dehydroshikimate + H2O  (cytosol)
   Genes: WP_018353678.1

4. Shikimate dehydrogenase (SHK3Dr), EC 1.1.1.282
   3-Dehydroshikimate + H+ + NADPH ⇌ NADP+ + Shikimate  (cytosol)
   Genes: WP_018353677.1

5. Shikimate kinase (SHKK), EC 2.7.1.71
   ATP + Shikimate → ADP + H+ + Shikimate 5-phosphate  (cytosol)
   Genes: WP_005627200.1

6. 3-phosphoshikimate 1-carboxyvinyltransferase (PSCVT), EC 2.5.1.19
   Phosphoenolpyruvate + Shikimate 5-phosphate ⇌ 5-O-(1-Carboxyvinyl)-3-phosphoshikimate + Phosphate  (cytosol)
   Genes: WP_018355099.1

7. Chorismate synthase (CHORS), EC 4.2.3.5
   5-O-(1-Carboxyvinyl)-3-phosphoshikimate → Chorismate + Phosphate  (cytosol)
   Genes: WP_026213059.1

8. Anthranilate synthase (ANS), EC 4.1.3.27
   Chorismate + L-Glutamine → Anthranilate + L-Glutamate + H+ + Pyruvate  (cytosol)
   Genes: WP_005626662.1 or WP_005627504.1

9. Anthranilate phosphoribosyltransferase (ANPRT), EC 2.4.2.18
   Anthranilate + 5-Phospho-alpha-D-ribose 1-diphosphate → Diphosphate + N-(5-Phospho-D-ribosyl)anthranilate  (cytosol)
   Genes: WP_081586658.1

10. Phosphoribosylanthranilate isomerase (irreversible) (PRAIi), EC 5.3.1.24
   N-(5-Phospho-D-ribosyl)anthranilate → 1-(2-Carboxyphenylamino)-1-deoxy-D-ribulose 5-phosphate  (cytosol)
   Genes: WP_005627488.1

11. Indole-3-glycerol-phosphate synthase (IGPS), EC 4.1.1.48
   1-(2-Carboxyphenylamino)-1-deoxy-D-ribulose 5-phosphate + H+ → C'-(3-Indolyl)-glycerol 3-phosphate + CO2 + H2O  (cytosol)
   Genes: WP_005627511.1

12. Tryptophan synthase (indoleglycerol phosphate) (TRPS1), EC 4.2.1.20
   C'-(3-Indolyl)-glycerol 3-phosphate + L-Serine → Glyceraldehyde 3-phosphate + H2O + L-Tryptophan  (cytosol)
   Genes: WP_005627515.1 and WP_005627518.1

13. Tryptophan synthase (indoleglycerol phosphate) (TRPS3), EC 4.2.1.20
   C'-(3-Indolyl)-glycerol 3-phosphate → Glyceraldehyde 3-phosphate + Indole  (cytosol)
   Genes: WP_005627515.1 and WP_005627518.1

14. Tryptophan synthase (indole) (TRPS2), EC 4.2.1.20
   Indole + L-Serine → H2O + L-Tryptophan  (cytosol)
   Genes: WP_005627637.1 or (WP_005627515.1 and WP_005627518.1)

15. Phenylalanine transaminase (PHETA1), EC 2.6.1.9
   2-Oxoglutarate + L-Phenylalanine ⇌ L-Glutamate + Phenylpyruvate  (cytosol)
   Genes: WP_026213186.1

16. Tyrosine transaminase (TYRTA), EC 2.6.1.1, 2.6.1.5, 2.6.1.57
   2-Oxoglutarate + L-Tyrosine ⇌ 3-(4-Hydroxyphenyl)pyruvate + L-Glutamate  (cytosol)
   Genes: WP_026213186.1

17. Indolepyruvate ferredoxin oxidoreductase (phenylpyvurate) (IOR2b)
   CoA + Phenylpyruvate + Ferredoxin (oxidized form 4:2) ⇌ CO2 + H+ + Phenylacetyl-CoA + Ferredoxin (reduced form 4:2)  (cytosol)

18. Chorismate mutase (CHORM), EC 5.4.99.5
   Chorismate → Prephenate  (cytosol)

19. Prephenate dehydrogenase (PPND), EC 1.3.1.12
   NAD+ + Prephenate → 3-(4-Hydroxyphenyl)pyruvate + CO2 + NADH  (cytosol)
   Genes: WP_005632302.1

20. Prephenate dehydratase (PPNDH), EC 4.2.1.91
   H+ + Prephenate → CO2 + H2O + Phenylpyruvate  (cytosol)
   Genes: WP_005631057.1

Genes: WP_081586658.1, WP_005626662.1, WP_005627504.1, WP_026213059.1, WP_005625610.1, WP_005628225.1, WP_005627203.1, WP_018353678.1, WP_005627511.1, WP_026213186.1, WP_005632302.1, WP_005631057.1, WP_005627488.1, WP_018355099.1, WP_018353677.1, WP_005627200.1, WP_005627515.1, WP_005627518.1, WP_005627637.1